Reactions with no subsystem in Schizosaccharomyces pombe (part 3 of 10)
Subsystem of Schizosaccharomyces_pombe (Yeast-Species-GEMs, models), a genome-scale metabolic model of Schizosaccharomyces pombe. It holds 1679 reactions and 339 genes.

380. octanoyl-[acp]:protein N6-octanoyltransferase, EC 2.3.1.181
   octanoyl-ACP + Apoprotein ⇌ ACP1 + Protein N6-(octanoyl)lysine  (mitochondrion)
   Genes: LIPB_SCHPO
   KEGG R07766; MetaNetX MNXR111354
   Note: NOTES: added after new annotation (PR #142)

381. cholestenol delta-isomerase, lumped reaction
   oxygen + S-adenosyl-L-methionine + zymosterol → ergosta-5,7,22,24(28)-tetraen-3beta-ol + H+ + 2 H2O + S-adenosyl-L-homocysteine  (cytoplasm)
   MetaNetX MNXR96688

382. ergosta-5,6,22,24,(28)-tetraen-3beta-ol transport
   ergosta-5,7,22,24(28)-tetraen-3beta-ol [cytoplasm] ⇌ ergosta-5,7,22,24(28)-tetraen-3beta-ol [endoplasmic reticulum]
   MetaNetX MNXR97951

383. ergosta-5,7,22,24(28)-tetraen-3beta-ol transport
   ergosta-5,7,22,24(28)-tetraen-3beta-ol [extracellular] ⇌ ergosta-5,7,22,24(28)-tetraen-3beta-ol [cytoplasm]
   MetaNetX MNXR97951

384. S-adenosyl-L-methionine transport, cytoplasm-ER membrane
   S-adenosyl-L-methionine [cytoplasm] ⇌ S-adenosyl-L-methionine [endoplasmic reticulum membrane]
   MetaNetX MNXR95809

385. S-adenosyl-L-methionine transport
   S-adenosyl-L-methionine [cytoplasm] ⇌ S-adenosyl-L-methionine [nucleus]
   Note: NOTES: added after Gapfilling (PR #185); MNXR95809

386. S-Adenosyl-L-methionine:histone-L-lysine N6-methyltransferase, EC 2.1.1.43
   S-adenosyl-L-methionine + L-lysine-[histone] ⇌ H+ + S-adenosyl-L-homocysteine + N6-methyl-L-lysine-[histone]  (nucleus)
   Genes: MSH1_SCHPO or SET2_SCHPO or SET1_SCHPO
   KEGG R03938; MetaNetX MNXR108541
   Note: NOTES: added after new annotation (PR #142)

387. S-Adenosyl-L-methionine:catechol O-methyltransferase, EC 2.1.1.6
   S-adenosyl-L-methionine + (R)-noradrenaline → H+ + S-adenosyl-L-homocysteine + L-Normetanephrine  (cytoplasm)
   Genes: COMT2_SCHPO or COMT1_SCHPO
   KEGG R02534; MetaNetX MNXR104267

388. S-Adenosyl-L-methionine:catechol O-methyltransferase, EC 2.1.1.6
   S-adenosyl-L-methionine + (R)-adrenaline → H+ + S-adenosyl-L-homocysteine + L-Metanephrine  (cytoplasm)
   Genes: COMT2_SCHPO or COMT1_SCHPO
   KEGG R02920; MetaNetX MNXR107826

389. S-Adenosyl-L-methionine:catechol O-methyltransferase, EC 2.1.1.6
   S-adenosyl-L-methionine + dopamine → H+ + S-adenosyl-L-homocysteine + 3-methoxytyramine  (cytoplasm)
   Genes: COMT2_SCHPO or COMT1_SCHPO
   KEGG R04301; MetaNetX MNXR97752

390. S-Adenosyl-L-methionine:catechol O-methyltransferase, EC 2.1.1.6
   S-adenosyl-L-methionine + 3,4-dihydroxymandelic acid → H+ + S-adenosyl-L-homocysteine + vanillylmandelic acid  (cytoplasm)
   Genes: COMT2_SCHPO or COMT1_SCHPO
   KEGG R04887; MetaNetX MNXR109193

391. S-methylmethionine permease
   H+ [extracellular] + S-methyl-L-methionine [extracellular] → H+ [cytoplasm] + S-methyl-L-methionine [cytoplasm]
   Genes: YI26_SCHPO or ISP5_SCHPO or AAT1_SCHPO or CAT1_SCHPO or YH81_SCHPO or YHE1_SCHPO or MEU22_SCHPO or CAT1_SCHPO
   MetaNetX MNXR101658

392. sodium proton antiporter
   H+ [extracellular] + sodium [cytoplasm] ⇌ H+ [cytoplasm] + sodium [extracellular]
   Genes: YDO6_SCHPO or NAH2_SCHPO

393. spermidine transport
   H+ [cytoplasm] + spermidine [extracellular] ⇌ H+ [extracellular] + spermidine [cytoplasm]
   Genes: DUR31_SCHPO or YI26_SCHPO or YQO5_SCHPO or YN43_SCHPO or ISP5_SCHPO or AAT1_SCHPO or CAT1_SCHPO or YN41_SCHPO or YH81_SCHPO or YHE1_SCHPO or YQO5_SCHPO or MEU22_SCHPO or CAT1_SCHPO or YN2F_SCHPO
   MetaNetX MNXR104497

394. deoxyhypusine synthase, cytosolic/mitochondrial, EC 2.5.1.46
   H2O [cytoplasm] + spermidine [cytoplasm] + ubiquinone-6 [mitochondrion] → 4-aminobutanal [cytoplasm] + trimethylenediamine [cytoplasm] + ubiquinol-6 [mitochondrion]
   Genes: DHYS_SCHPO
   MetaNetX MNXR136013

395. primary-amine oxidase, EC 1.4.3.21, 1.4.3.22
   H2O + oxygen + trimethylenediamine → 3-aminopropanal + ammonium + hydrogen peroxide  (cytoplasm)
   Genes: CAO1_SCHPO or CAO2_SCHPO
   KEGG R03139; MetaNetX MNXR107977

396. spermidine transport
   H+ [vacuole] + spermidine [cytoplasm] ⇌ H+ [cytoplasm] + spermidine [vacuole]
   Genes: YQO5_SCHPO or YN43_SCHPO or YN41_SCHPO or YQO5_SCHPO or YN2F_SCHPO
   MetaNetX MNXR104497

397. spermidine:(acceptor) oxidoreductase, EC 1.5.3.14, 1.5.99.6
   H2O + oxygen + spermidine → 4-aminobutanal + hydrogen peroxide + trimethylenediamine  (cytoplasm)
   Genes: LSD2_SCHPO or LSD1_SCHPO
   KEGG R01914; MetaNetX MNXR107227

398. spermine transport
   H+ [cytoplasm] + spermine [extracellular] ⇌ H+ [extracellular] + spermine [cytoplasm]
   Genes: YQO5_SCHPO or YN43_SCHPO or YHA8_SCHPO or YN41_SCHPO or YQO5_SCHPO or YN2F_SCHPO
   MetaNetX MNXR104501

399. spermine transport
   H+ [vacuole] + spermine [cytoplasm] ⇌ H+ [cytoplasm] + spermine [vacuole]
   Genes: YQO5_SCHPO or YN43_SCHPO or YHA8_SCHPO or YN41_SCHPO or YQO5_SCHPO or YN2F_SCHPO
   MetaNetX MNXR104501

400. sulfate uniport
   sulphate [extracellular] → sulphate [cytoplasm]
   Genes: SULH1_SCHPO or SULH2_SCHPO
   MetaNetX MNXR104469

401. Putative sulfate transporter YPR003C
   sulphate [cytoplasm] ⇌ sulphate [endoplasmic reticulum]
   Genes: SULH3_SCHPO
   Note: NOTES: added after new annotation (PR #142)

402. UDPgalactose transport
   UDP-D-galactose [cytoplasm] → UDP-D-galactose [Golgi]
   Genes: HUT1_SCHPO
   MetaNetX MNXR105061

403. uracil transport
   H+ [extracellular] + uracil [extracellular] → H+ [cytoplasm] + uracil [cytoplasm]
   Genes: YEME_SCHPO or FUR4_SCHPO
   MetaNetX MNXR105148

404. yUMP synthetase, EC 5.4.99.-, 5.4.99.25, 5.4.99.44, 5.4.99.45
   ribose-5-phosphate + uracil ⇌ H2O + pseudouridine 5'-phosphate  (cytoplasm)
   Genes: YCG6_SCHPO or PUS4_SCHPO or PUS1_SCHPO or PUS2_SCHPO or YL85_SCHPO

405. uracil hydro-lyase (adding D-ribose 5-phosphate;pseudouridine-5'-phosphate-forming), EC 4.2.1.70
   uracil + aldehydo-D-ribose 5-phosphate ⇌ H2O + pseudouridine 5'-phosphate  (cytoplasm)
   Genes: YOW5_SCHPO
   KEGG R01055; MetaNetX MNXR141222

406. urea transport
   2 H+ [extracellular] + urea [extracellular] ⇌ 2 H+ [cytoplasm] + urea [cytoplasm]
   Genes: DUR31_SCHPO
   MetaNetX MNXR105154

407. Urea amidohydrolase, EC 3.5.1.5
   2 H+ + H2O + urea ⇌ 2 ammonium + carbon dioxide  (cytoplasm)
   Genes: UREA_SCHPO
   KEGG R00131; MetaNetX MNXR105153

408. uridine transport
   H+ [extracellular] + uridine [extracellular] → H+ [cytoplasm] + uridine [cytoplasm]
   Genes: YEME_SCHPO or FUR4_SCHPO
   MetaNetX MNXR105166

409. UTP transport
   FMN [mitochondrion] + H+ [cytoplasm] + UMP [mitochondrion] + UTP [cytoplasm] → FMN [cytoplasm] + H+ [mitochondrion] + UMP [cytoplasm] + UTP [mitochondrion]
   Genes: YKQ9_SCHPO

410. UMP transport
   UMP [cytoplasm] ⇌ UMP [nucleus]
   MetaNetX MNXR105127

411. UMP transport
   UMP [extracellular] ⇌ UMP [cytoplasm]
   MetaNetX MNXR105127
   Note: NOTES: added after the Biolog update (PR #149); rhea:27926;UMP_P Source

412. UMP transport
   UMP [cytoplasm] ⇌ UMP [endoplasmic reticulum]
   Note: NOTES: added after Gapfilling (PR #185); MNXR105127

413. UDP-N-acetyl-D-glucosamine:dolichyl-phosphate N-acetyl-D-glucosamine phosphotransferase, EC 2.7.8.15
   dolichyl phosphate + UDP-N-acetyl-alpha-D-glucosamine ⇌ N-Acetyl-D-glucosaminyldiphosphodolichol + UMP  (endoplasmic reticulum)
   Genes: GPT_SCHPO
   KEGG R01007; MetaNetX MNXR106786
   Note: NOTES: added after new annotation (PR #142)

414. UDP-N-acetylglucosamine transferase subunit ALG14 (Asparagine-linked glycosylation protein 14), EC 2.4.1.141
   UDP-N-acetyl-alpha-D-glucosamine + N-Acetyl-D-glucosaminyldiphosphodolichol ⇌ H+ + UDP + N,N'-Chitobiosyldiphosphodolichol  (endoplasmic reticulum)
   Genes: ALG14_SCHPO and ALG13_SCHPO
   KEGG R05970; MetaNetX MNXR100208
   Note: NOTES: added after new annotation (PR #142)

415. UTP/UMP antiport
   2 H+ [cytoplasm] + UMP [mitochondrion] + UTP [cytoplasm] → 2 H+ [mitochondrion] + UMP [cytoplasm] + UTP [mitochondrion]
   Genes: YKQ9_SCHPO
   MetaNetX MNXR105175

416. zymosterol transport
   zymosterol [extracellular] ⇌ zymosterol [cell envelope]
   Genes: BFR1_SCHPO or PDR1_SCHPO
   MetaNetX MNXR105285

417. zymosterol transport
   zymosterol [cell envelope] ⇌ zymosterol [cytoplasm]
   Genes: BFR1_SCHPO or PDR1_SCHPO
   MetaNetX MNXR105285

418. zymosterol transport, cytoplasm-ER membrane
   zymosterol [cytoplasm] ⇌ zymosterol [endoplasmic reticulum membrane]
   MetaNetX MNXR105285

419. zymosterol transport, ER membrane-lipid particle
   zymosterol [endoplasmic reticulum membrane] ⇌ zymosterol [lipid particle]
   MetaNetX MNXR105285

420. inositol phosphomannosylinositol phosphoceramide A (C24) [Golgi] SLIME rxn
   inositol phosphomannosylinositol phosphoceramide A (C24) [Golgi] → 1.29853 inositol phosphomannosylinositol phosphoceramide backbone [Golgi] + 0.284483 C18:0 chain [cytoplasm] + 0.368644 C24:0 chain [cytoplasm]
   Note: NOTES: pseudo-reaction part of the SLIMEr formalism (PR #112); units in mg/gDWh

421. inositol phosphomannosylinositol phosphoceramide transport
   inositol phosphomannosylinositol phosphoceramide backbone [Golgi] → inositol phosphomannosylinositol phosphoceramide backbone [cytoplasm]
   Note: NOTES: pseudo-reaction part of the SLIMEr formalism (PR #112); units in mg/gDWh

422. lipid chain pseudoreaction
   0.00808584 C16:0 chain + 0.0237302 C16:1 chain + 0.00226632 C18:0 chain + 0.00870664 C18:1 chain → lipid chain  (cytoplasm)
   Note: NOTES: pseudo-reaction part of the SLIMEr formalism (PR #112); units in mg/gDWh

423. inositol phosphomannosylinositol phosphoceramide A (C26) [Golgi] SLIME rxn
   inositol phosphomannosylinositol phosphoceramide A (C26) [Golgi] → 1.32658 inositol phosphomannosylinositol phosphoceramide backbone [Golgi] + 0.284483 C18:0 chain [cytoplasm] + 0.396698 C26:0 chain [cytoplasm]
   Note: NOTES: pseudo-reaction part of the SLIMEr formalism (PR #112); units in mg/gDWh

424. inositol phosphomannosylinositol phosphoceramide B' (C24) [Golgi] SLIME rxn
   inositol phosphomannosylinositol phosphoceramide B' (C24) [Golgi] → 1.31453 inositol phosphomannosylinositol phosphoceramide backbone [Golgi] + 0.284483 C18:0 chain [cytoplasm] + 0.368644 C24:0 chain [cytoplasm]
   Note: NOTES: pseudo-reaction part of the SLIMEr formalism (PR #112); units in mg/gDWh

425. inositol phosphomannosylinositol phosphoceramide B' (C26) [Golgi] SLIME rxn
   inositol phosphomannosylinositol phosphoceramide B' (C26) [Golgi] → 1.34258 inositol phosphomannosylinositol phosphoceramide backbone [Golgi] + 0.284483 C18:0 chain [cytoplasm] + 0.396698 C26:0 chain [cytoplasm]
   Note: NOTES: pseudo-reaction part of the SLIMEr formalism (PR #112); units in mg/gDWh

426. inositol phosphomannosylinositol phosphoceramide B (C24) [Golgi] SLIME rxn
   inositol phosphomannosylinositol phosphoceramide B (C24) [Golgi] → 1.31453 inositol phosphomannosylinositol phosphoceramide backbone [Golgi] + 0.284483 C18:0 chain [cytoplasm] + 0.368644 C24:0 chain [cytoplasm]
   Note: NOTES: pseudo-reaction part of the SLIMEr formalism (PR #112); units in mg/gDWh

427. inositol phosphomannosylinositol phosphoceramide B (C26) [Golgi] SLIME rxn
   inositol phosphomannosylinositol phosphoceramide B (C26) [Golgi] → 1.34258 inositol phosphomannosylinositol phosphoceramide backbone [Golgi] + 0.284483 C18:0 chain [cytoplasm] + 0.396698 C26:0 chain [cytoplasm]
   Note: NOTES: pseudo-reaction part of the SLIMEr formalism (PR #112); units in mg/gDWh

428. inositol phosphomannosylinositol phosphoceramide C (C24) [Golgi] SLIME rxn
   inositol phosphomannosylinositol phosphoceramide C (C24) [Golgi] → 1.33053 inositol phosphomannosylinositol phosphoceramide backbone [Golgi] + 0.284483 C18:0 chain [cytoplasm] + 0.368644 C24:0 chain [cytoplasm]
   Note: NOTES: pseudo-reaction part of the SLIMEr formalism (PR #112); units in mg/gDWh

429. inositol phosphomannosylinositol phosphoceramide C (C26) [Golgi] SLIME rxn
   inositol phosphomannosylinositol phosphoceramide C (C26) [Golgi] → 1.35858 inositol phosphomannosylinositol phosphoceramide backbone [Golgi] + 0.284483 C18:0 chain [cytoplasm] + 0.396698 C26:0 chain [cytoplasm]
   Note: NOTES: pseudo-reaction part of the SLIMEr formalism (PR #112); units in mg/gDWh

430. inositol phosphomannosylinositol phosphoceramide D (C24) [Golgi] SLIME rxn
   inositol phosphomannosylinositol phosphoceramide D (C24) [Golgi] → 1.34653 inositol phosphomannosylinositol phosphoceramide backbone [Golgi] + 0.284483 C18:0 chain [cytoplasm] + 0.368644 C24:0 chain [cytoplasm]
   Note: NOTES: pseudo-reaction part of the SLIMEr formalism (PR #112); units in mg/gDWh

431. inositol phosphomannosylinositol phosphoceramide D (C26) [Golgi] SLIME rxn
   inositol phosphomannosylinositol phosphoceramide D (C26) [Golgi] → 1.37458 inositol phosphomannosylinositol phosphoceramide backbone [Golgi] + 0.284483 C18:0 chain [cytoplasm] + 0.396698 C26:0 chain [cytoplasm]
   Note: NOTES: pseudo-reaction part of the SLIMEr formalism (PR #112); units in mg/gDWh

432. mannosylinositol phosphorylceramide B' (C24) [Golgi] SLIME rxn
   mannosylinositol phosphorylceramide B' (C24) [Golgi] → 1.07241 mannosylinositol phosphorylceramide backbone [Golgi] + 0.284483 C18:0 chain [cytoplasm] + 0.368644 C24:0 chain [cytoplasm]
   Note: NOTES: pseudo-reaction part of the SLIMEr formalism (PR #112); units in mg/gDWh

433. mannosylinositol phosphorylceramide transport
   mannosylinositol phosphorylceramide backbone [Golgi] → mannosylinositol phosphorylceramide backbone [cytoplasm]
   Note: NOTES: pseudo-reaction part of the SLIMEr formalism (PR #112); units in mg/gDWh

434. mannosylinositol phosphorylceramide B' (C26) [Golgi] SLIME rxn
   mannosylinositol phosphorylceramide B' (C26) [Golgi] → 1.10046 mannosylinositol phosphorylceramide backbone [Golgi] + 0.284483 C18:0 chain [cytoplasm] + 0.396698 C26:0 chain [cytoplasm]
   Note: NOTES: pseudo-reaction part of the SLIMEr formalism (PR #112); units in mg/gDWh

435. mannosylinositol phosphorylceramide C (C24) [Golgi] SLIME rxn
   mannosylinositol phosphorylceramide C (C24) [Golgi] → 1.08841 mannosylinositol phosphorylceramide backbone [Golgi] + 0.284483 C18:0 chain [cytoplasm] + 0.368644 C24:0 chain [cytoplasm]
   Note: NOTES: pseudo-reaction part of the SLIMEr formalism (PR #112); units in mg/gDWh

436. mannosylinositol phosphorylceramide C (C26) [Golgi] SLIME rxn
   mannosylinositol phosphorylceramide C (C26) [Golgi] → 1.11646 mannosylinositol phosphorylceramide backbone [Golgi] + 0.284483 C18:0 chain [cytoplasm] + 0.396698 C26:0 chain [cytoplasm]
   Note: NOTES: pseudo-reaction part of the SLIMEr formalism (PR #112); units in mg/gDWh

437. mannosylinositol phosphorylceramide A (C24) [Golgi] SLIME rxn
   mannosylinositol phosphorylceramide A (C24) [Golgi] → 1.05641 mannosylinositol phosphorylceramide backbone [Golgi] + 0.284483 C18:0 chain [cytoplasm] + 0.368644 C24:0 chain [cytoplasm]
   Note: NOTES: pseudo-reaction part of the SLIMEr formalism (PR #112); units in mg/gDWh

438. mannosylinositol phosphorylceramide A (C26) [Golgi] SLIME rxn
   mannosylinositol phosphorylceramide A (C26) [Golgi] → 1.08446 mannosylinositol phosphorylceramide backbone [Golgi] + 0.284483 C18:0 chain [cytoplasm] + 0.396698 C26:0 chain [cytoplasm]
   Note: NOTES: pseudo-reaction part of the SLIMEr formalism (PR #112); units in mg/gDWh

439. mannosylinositol phosphorylceramide B (C24) [Golgi] SLIME rxn
   mannosylinositol phosphorylceramide B (C24) [Golgi] → 1.07241 mannosylinositol phosphorylceramide backbone [Golgi] + 0.284483 C18:0 chain [cytoplasm] + 0.368644 C24:0 chain [cytoplasm]
   Note: NOTES: pseudo-reaction part of the SLIMEr formalism (PR #112); units in mg/gDWh

440. mannosylinositol phosphorylceramide B (C26) [Golgi] SLIME rxn
   mannosylinositol phosphorylceramide B (C26) [Golgi] → 1.10046 mannosylinositol phosphorylceramide backbone [Golgi] + 0.284483 C18:0 chain [cytoplasm] + 0.396698 C26:0 chain [cytoplasm]
   Note: NOTES: pseudo-reaction part of the SLIMEr formalism (PR #112); units in mg/gDWh

441. mannosylinositol phosphorylceramide D (C24) [Golgi] SLIME rxn
   mannosylinositol phosphorylceramide D (C24) [Golgi] → 1.1044 mannosylinositol phosphorylceramide backbone [Golgi] + 0.284483 C18:0 chain [cytoplasm] + 0.368644 C24:0 chain [cytoplasm]
   Note: NOTES: pseudo-reaction part of the SLIMEr formalism (PR #112); units in mg/gDWh

442. mannosylinositol phosphorylceramide D (C26) [Golgi] SLIME rxn
   mannosylinositol phosphorylceramide D (C26) [Golgi] → 1.13246 mannosylinositol phosphorylceramide backbone [Golgi] + 0.284483 C18:0 chain [cytoplasm] + 0.396698 C26:0 chain [cytoplasm]
   Note: NOTES: pseudo-reaction part of the SLIMEr formalism (PR #112); units in mg/gDWh

443. 1-phosphatidyl-1D-myo-inositol (1-16:0, 2-16:1) [cytoplasm] SLIME rxn
   1-phosphatidyl-1D-myo-inositol (1-16:0, 2-16:1) → 0.809028 1-phosphatidyl-1D-myo-inositol backbone + 0.256429 C16:0 chain + 0.254413 C16:1 chain  (cytoplasm)
   Note: NOTES: pseudo-reaction part of the SLIMEr formalism (PR #112); units in mg/gDWh

444. 1-phosphatidyl-1D-myo-inositol (1-16:1, 2-16:1) [cytoplasm] SLIME rxn
   1-phosphatidyl-1D-myo-inositol (1-16:1, 2-16:1) → 0.807012 1-phosphatidyl-1D-myo-inositol backbone + 0.508826 C16:1 chain  (cytoplasm)
   Note: NOTES: pseudo-reaction part of the SLIMEr formalism (PR #112); units in mg/gDWh

445. 1-phosphatidyl-1D-myo-inositol (1-18:0, 2-16:1) [cytoplasm] SLIME rxn
   1-phosphatidyl-1D-myo-inositol (1-18:0, 2-16:1) → 0.837082 1-phosphatidyl-1D-myo-inositol backbone + 0.254413 C16:1 chain + 0.284483 C18:0 chain  (cytoplasm)
   Note: NOTES: pseudo-reaction part of the SLIMEr formalism (PR #112); units in mg/gDWh

446. 1-phosphatidyl-1D-myo-inositol (1-18:1, 2-16:1) [cytoplasm] SLIME rxn
   1-phosphatidyl-1D-myo-inositol (1-18:1, 2-16:1) → 0.835066 1-phosphatidyl-1D-myo-inositol backbone + 0.254413 C16:1 chain + 0.282467 C18:1 chain  (cytoplasm)
   Note: NOTES: pseudo-reaction part of the SLIMEr formalism (PR #112); units in mg/gDWh

447. 1-phosphatidyl-1D-myo-inositol (1-16:0, 2-18:1) [cytoplasm] SLIME rxn
   1-phosphatidyl-1D-myo-inositol (1-16:0, 2-18:1) → 0.837082 1-phosphatidyl-1D-myo-inositol backbone + 0.256429 C16:0 chain + 0.282467 C18:1 chain  (cytoplasm)
   Note: NOTES: pseudo-reaction part of the SLIMEr formalism (PR #112); units in mg/gDWh

448. 1-phosphatidyl-1D-myo-inositol (1-16:1, 2-18:1) [cytoplasm] SLIME rxn
   1-phosphatidyl-1D-myo-inositol (1-16:1, 2-18:1) → 0.835066 1-phosphatidyl-1D-myo-inositol backbone + 0.254413 C16:1 chain + 0.282467 C18:1 chain  (cytoplasm)
   Note: NOTES: pseudo-reaction part of the SLIMEr formalism (PR #112); units in mg/gDWh

449. 1-phosphatidyl-1D-myo-inositol (1-18:0, 2-18:1) [cytoplasm] SLIME rxn
   1-phosphatidyl-1D-myo-inositol (1-18:0, 2-18:1) → 0.865136 1-phosphatidyl-1D-myo-inositol backbone + 0.284483 C18:0 chain + 0.282467 C18:1 chain  (cytoplasm)
   Note: NOTES: pseudo-reaction part of the SLIMEr formalism (PR #112); units in mg/gDWh

450. 1-phosphatidyl-1D-myo-inositol (1-18:1, 2-18:1) [cytoplasm] SLIME rxn
   1-phosphatidyl-1D-myo-inositol (1-18:1, 2-18:1) → 0.86312 1-phosphatidyl-1D-myo-inositol backbone + 0.564934 C18:1 chain  (cytoplasm)
   Note: NOTES: pseudo-reaction part of the SLIMEr formalism (PR #112); units in mg/gDWh

451. ergosteryl palmitoleate [endoplasmic reticulum membrane] SLIME rxn
   ergosteryl palmitoleate [endoplasmic reticulum membrane] → 0.633054 ergosterol ester backbone [endoplasmic reticulum membrane] + 0.254413 C16:1 chain [cytoplasm]
   Note: NOTES: pseudo-reaction part of the SLIMEr formalism (PR #112); units in mg/gDWh

452. ergosterol ester transport, ER membrane-cytoplasm
   ergosterol ester backbone [endoplasmic reticulum membrane] ⇌ ergosterol ester backbone [cytoplasm]
   Note: NOTES: pseudo-reaction part of the SLIMEr formalism (PR #112); units in mg/gDWh

453. ergosteryl oleate [endoplasmic reticulum membrane] SLIME rxn
   ergosteryl oleate [endoplasmic reticulum membrane] → 0.661108 ergosterol ester backbone [endoplasmic reticulum membrane] + 0.282467 C18:1 chain [cytoplasm]
   Note: NOTES: pseudo-reaction part of the SLIMEr formalism (PR #112); units in mg/gDWh

454. phosphatidyl-L-serine (1-16:0, 2-16:1) [endoplasmic reticulum membrane] SLIME rxn
   phosphatidyl-L-serine (1-16:0, 2-16:1) [endoplasmic reticulum membrane] → 0.733964 phosphatidyl-L-serine backbone [endoplasmic reticulum membrane] + 0.256429 C16:0 chain [cytoplasm] + 0.254413 C16:1 chain [cytoplasm]
   Note: NOTES: pseudo-reaction part of the SLIMEr formalism (PR #112); units in mg/gDWh

455. phosphatidyl-L-serine transport, ER membrane-cytoplasm
   phosphatidyl-L-serine backbone [endoplasmic reticulum membrane] ⇌ phosphatidyl-L-serine backbone [cytoplasm]
   MetaNetX MNXR103315
   Note: NOTES: pseudo-reaction part of the SLIMEr formalism (PR #112); units in mg/gDWh

456. phosphatidyl-L-serine (1-16:1, 2-16:1) [endoplasmic reticulum membrane] SLIME rxn
   phosphatidyl-L-serine (1-16:1, 2-16:1) [endoplasmic reticulum membrane] → 0.731948 phosphatidyl-L-serine backbone [endoplasmic reticulum membrane] + 0.508826 C16:1 chain [cytoplasm]
   Note: NOTES: pseudo-reaction part of the SLIMEr formalism (PR #112); units in mg/gDWh

457. phosphatidyl-L-serine (1-18:0, 2-16:1) [endoplasmic reticulum membrane] SLIME rxn
   phosphatidyl-L-serine (1-18:0, 2-16:1) [endoplasmic reticulum membrane] → 0.762018 phosphatidyl-L-serine backbone [endoplasmic reticulum membrane] + 0.254413 C16:1 chain [cytoplasm] + 0.284483 C18:0 chain [cytoplasm]
   Note: NOTES: pseudo-reaction part of the SLIMEr formalism (PR #112); units in mg/gDWh

458. phosphatidyl-L-serine (1-18:1, 2-16:1) [endoplasmic reticulum membrane] SLIME rxn
   phosphatidyl-L-serine (1-18:1, 2-16:1) [endoplasmic reticulum membrane] → 0.760002 phosphatidyl-L-serine backbone [endoplasmic reticulum membrane] + 0.254413 C16:1 chain [cytoplasm] + 0.282467 C18:1 chain [cytoplasm]
   Note: NOTES: pseudo-reaction part of the SLIMEr formalism (PR #112); units in mg/gDWh

459. phosphatidyl-L-serine (1-16:0, 2-18:1) [endoplasmic reticulum membrane] SLIME rxn
   phosphatidyl-L-serine (1-16:0, 2-18:1) [endoplasmic reticulum membrane] → 0.762018 phosphatidyl-L-serine backbone [endoplasmic reticulum membrane] + 0.256429 C16:0 chain [cytoplasm] + 0.282467 C18:1 chain [cytoplasm]
   Note: NOTES: pseudo-reaction part of the SLIMEr formalism (PR #112); units in mg/gDWh

460. phosphatidyl-L-serine (1-16:1, 2-18:1) [endoplasmic reticulum membrane] SLIME rxn
   phosphatidyl-L-serine (1-16:1, 2-18:1) [endoplasmic reticulum membrane] → 0.760002 phosphatidyl-L-serine backbone [endoplasmic reticulum membrane] + 0.254413 C16:1 chain [cytoplasm] + 0.282467 C18:1 chain [cytoplasm]
   Note: NOTES: pseudo-reaction part of the SLIMEr formalism (PR #112); units in mg/gDWh

461. phosphatidyl-L-serine (1-18:0, 2-18:1) [endoplasmic reticulum membrane] SLIME rxn
   phosphatidyl-L-serine (1-18:0, 2-18:1) [endoplasmic reticulum membrane] → 0.790072 phosphatidyl-L-serine backbone [endoplasmic reticulum membrane] + 0.284483 C18:0 chain [cytoplasm] + 0.282467 C18:1 chain [cytoplasm]
   Note: NOTES: pseudo-reaction part of the SLIMEr formalism (PR #112); units in mg/gDWh

462. phosphatidyl-L-serine (1-18:1, 2-18:1) [endoplasmic reticulum membrane] SLIME rxn
   phosphatidyl-L-serine (1-18:1, 2-18:1) [endoplasmic reticulum membrane] → 0.788056 phosphatidyl-L-serine backbone [endoplasmic reticulum membrane] + 0.564934 C18:1 chain [cytoplasm]
   Note: NOTES: pseudo-reaction part of the SLIMEr formalism (PR #112); units in mg/gDWh

463. phosphatidylcholine (1-16:0, 2-16:1) [endoplasmic reticulum membrane] SLIME rxn
   phosphatidylcholine (1-16:0, 2-16:1) [endoplasmic reticulum membrane] → 0.732035 phosphatidylcholine backbone [endoplasmic reticulum membrane] + 0.256429 C16:0 chain [cytoplasm] + 0.254413 C16:1 chain [cytoplasm]
   Note: NOTES: pseudo-reaction part of the SLIMEr formalism (PR #112); units in mg/gDWh

464. phosphatidylcholine transport, ER membrane-cytoplasm
   phosphatidylcholine backbone [endoplasmic reticulum membrane] ⇌ phosphatidylcholine backbone [cytoplasm]
   MetaNetX MNXR102406
   Note: NOTES: pseudo-reaction part of the SLIMEr formalism (PR #112); units in mg/gDWh

465. phosphatidylcholine (1-16:1, 2-16:1) [endoplasmic reticulum membrane] SLIME rxn
   phosphatidylcholine (1-16:1, 2-16:1) [endoplasmic reticulum membrane] → 0.730019 phosphatidylcholine backbone [endoplasmic reticulum membrane] + 0.508826 C16:1 chain [cytoplasm]
   Note: NOTES: pseudo-reaction part of the SLIMEr formalism (PR #112); units in mg/gDWh

466. phosphatidylcholine (1-18:0, 2-16:1) [endoplasmic reticulum membrane] SLIME rxn
   phosphatidylcholine (1-18:0, 2-16:1) [endoplasmic reticulum membrane] → 0.744089 phosphatidylcholine backbone [endoplasmic reticulum membrane] + 0.254413 C16:1 chain [cytoplasm] + 0.284483 C18:0 chain [cytoplasm]
   Note: NOTES: pseudo-reaction part of the SLIMEr formalism (PR #112); units in mg/gDWh

467. phosphatidylcholine (1-18:1, 2-16:1) [endoplasmic reticulum membrane] SLIME rxn
   phosphatidylcholine (1-18:1, 2-16:1) [endoplasmic reticulum membrane] → 0.742074 phosphatidylcholine backbone [endoplasmic reticulum membrane] + 0.254413 C16:1 chain [cytoplasm] + 0.282467 C18:1 chain [cytoplasm]
   Note: NOTES: pseudo-reaction part of the SLIMEr formalism (PR #112); units in mg/gDWh

468. phosphatidylcholine (1-16:0, 2-18:1) [endoplasmic reticulum membrane] SLIME rxn
   phosphatidylcholine (1-16:0, 2-18:1) [endoplasmic reticulum membrane] → 0.760089 phosphatidylcholine backbone [endoplasmic reticulum membrane] + 0.256429 C16:0 chain [cytoplasm] + 0.282467 C18:1 chain [cytoplasm]
   Note: NOTES: pseudo-reaction part of the SLIMEr formalism (PR #112); units in mg/gDWh

469. phosphatidylcholine (1-16:1, 2-18:1) [endoplasmic reticulum membrane] SLIME rxn
   phosphatidylcholine (1-16:1, 2-18:1) [endoplasmic reticulum membrane] → 0.758073 phosphatidylcholine backbone [endoplasmic reticulum membrane] + 0.254413 C16:1 chain [cytoplasm] + 0.282467 C18:1 chain [cytoplasm]
   Note: NOTES: pseudo-reaction part of the SLIMEr formalism (PR #112); units in mg/gDWh

470. phosphatidylcholine (1-18:0, 2-18:1) [endoplasmic reticulum membrane] SLIME rxn
   phosphatidylcholine (1-18:0, 2-18:1) [endoplasmic reticulum membrane] → 0.772143 phosphatidylcholine backbone [endoplasmic reticulum membrane] + 0.284483 C18:0 chain [cytoplasm] + 0.282467 C18:1 chain [cytoplasm]
   Note: NOTES: pseudo-reaction part of the SLIMEr formalism (PR #112); units in mg/gDWh

471. phosphatidylcholine (1-18:1, 2-18:1) [endoplasmic reticulum membrane] SLIME rxn
   phosphatidylcholine (1-18:1, 2-18:1) [endoplasmic reticulum membrane] → 0.770127 phosphatidylcholine backbone [endoplasmic reticulum membrane] + 0.564934 C18:1 chain [cytoplasm]
   Note: NOTES: pseudo-reaction part of the SLIMEr formalism (PR #112); units in mg/gDWh

472. triglyceride (1-16:0, 2-16:1, 3-16:0) [endoplasmic reticulum membrane] SLIME rxn
   triglyceride (1-16:0, 2-16:1, 3-16:0) [endoplasmic reticulum membrane] → 0.80532 triglyceride backbone [endoplasmic reticulum membrane] + 0.512858 C16:0 chain [cytoplasm] + 0.254413 C16:1 chain [cytoplasm]
   Note: NOTES: pseudo-reaction part of the SLIMEr formalism (PR #112); units in mg/gDWh

473. triglyceride transport, ER membrane-cytoplasm
   triglyceride backbone [endoplasmic reticulum membrane] ⇌ triglyceride backbone [cytoplasm]
   MetaNetX MNXR104713
   Note: NOTES: pseudo-reaction part of the SLIMEr formalism (PR #112); units in mg/gDWh

474. triglyceride (1-16:0, 2-18:1, 3-16:0) [endoplasmic reticulum membrane] SLIME rxn
   triglyceride (1-16:0, 2-18:1, 3-16:0) [endoplasmic reticulum membrane] → 0.833373 triglyceride backbone [endoplasmic reticulum membrane] + 0.512858 C16:0 chain [cytoplasm] + 0.282467 C18:1 chain [cytoplasm]
   Note: NOTES: pseudo-reaction part of the SLIMEr formalism (PR #112); units in mg/gDWh

475. triglyceride (1-16:1, 2-16:1, 3-16:0) [endoplasmic reticulum membrane] SLIME rxn
   triglyceride (1-16:1, 2-16:1, 3-16:0) [endoplasmic reticulum membrane] → 0.803304 triglyceride backbone [endoplasmic reticulum membrane] + 0.256429 C16:0 chain [cytoplasm] + 0.508826 C16:1 chain [cytoplasm]
   Note: NOTES: pseudo-reaction part of the SLIMEr formalism (PR #112); units in mg/gDWh

476. triglyceride (1-16:1, 2-18:1, 3-16:0) [endoplasmic reticulum membrane] SLIME rxn
   triglyceride (1-16:1, 2-18:1, 3-16:0) [endoplasmic reticulum membrane] → 0.831358 triglyceride backbone [endoplasmic reticulum membrane] + 0.256429 C16:0 chain [cytoplasm] + 0.254413 C16:1 chain [cytoplasm] + 0.282467 C18:1 chain [cytoplasm]
   Note: NOTES: pseudo-reaction part of the SLIMEr formalism (PR #112); units in mg/gDWh

477. triglyceride (1-18:0, 2-16:1, 3-16:0) [endoplasmic reticulum membrane] SLIME rxn
   triglyceride (1-18:0, 2-16:1, 3-16:0) [endoplasmic reticulum membrane] → 0.833373 triglyceride backbone [endoplasmic reticulum membrane] + 0.256429 C16:0 chain [cytoplasm] + 0.254413 C16:1 chain [cytoplasm] + 0.284483 C18:0 chain [cytoplasm]
   Note: NOTES: pseudo-reaction part of the SLIMEr formalism (PR #112); units in mg/gDWh

478. triglyceride (1-18:0, 2-18:1, 3-16:0) [endoplasmic reticulum membrane] SLIME rxn
   triglyceride (1-18:0, 2-18:1, 3-16:0) [endoplasmic reticulum membrane] → 0.861427 triglyceride backbone [endoplasmic reticulum membrane] + 0.256429 C16:0 chain [cytoplasm] + 0.284483 C18:0 chain [cytoplasm] + 0.282467 C18:1 chain [cytoplasm]
   Note: NOTES: pseudo-reaction part of the SLIMEr formalism (PR #112); units in mg/gDWh

479. triglyceride (1-18:1, 2-16:1, 3-16:0) [endoplasmic reticulum membrane] SLIME rxn
   triglyceride (1-18:1, 2-16:1, 3-16:0) [endoplasmic reticulum membrane] → 0.831358 triglyceride backbone [endoplasmic reticulum membrane] + 0.256429 C16:0 chain [cytoplasm] + 0.254413 C16:1 chain [cytoplasm] + 0.282467 C18:1 chain [cytoplasm]
   Note: NOTES: pseudo-reaction part of the SLIMEr formalism (PR #112); units in mg/gDWh

480. triglyceride (1-18:1, 2-18:1, 3-16:0) [endoplasmic reticulum membrane] SLIME rxn
   triglyceride (1-18:1, 2-18:1, 3-16:0) [endoplasmic reticulum membrane] → 0.859411 triglyceride backbone [endoplasmic reticulum membrane] + 0.256429 C16:0 chain [cytoplasm] + 0.564934 C18:1 chain [cytoplasm]
   Note: NOTES: pseudo-reaction part of the SLIMEr formalism (PR #112); units in mg/gDWh

481. triglyceride (1-16:0, 2-16:1, 3-16:1) [endoplasmic reticulum membrane] SLIME rxn
   triglyceride (1-16:0, 2-16:1, 3-16:1) [endoplasmic reticulum membrane] → 0.803304 triglyceride backbone [endoplasmic reticulum membrane] + 0.256429 C16:0 chain [cytoplasm] + 0.508826 C16:1 chain [cytoplasm]
   Note: NOTES: pseudo-reaction part of the SLIMEr formalism (PR #112); units in mg/gDWh

482. triglyceride (1-16:0, 2-18:1, 3-16:1) [endoplasmic reticulum membrane] SLIME rxn
   triglyceride (1-16:0, 2-18:1, 3-16:1) [endoplasmic reticulum membrane] → 0.831358 triglyceride backbone [endoplasmic reticulum membrane] + 0.256429 C16:0 chain [cytoplasm] + 0.254413 C16:1 chain [cytoplasm] + 0.282467 C18:1 chain [cytoplasm]
   Note: NOTES: pseudo-reaction part of the SLIMEr formalism (PR #112); units in mg/gDWh

483. triglyceride (1-16:1, 2-16:1, 3-16:1) [endoplasmic reticulum membrane] SLIME rxn
   triglyceride (1-16:1, 2-16:1, 3-16:1) [endoplasmic reticulum membrane] → 0.801288 triglyceride backbone [endoplasmic reticulum membrane] + 0.763239 C16:1 chain [cytoplasm]
   Note: NOTES: pseudo-reaction part of the SLIMEr formalism (PR #112); units in mg/gDWh

484. triglyceride (1-16:1, 2-18:1, 3-16:1) [endoplasmic reticulum membrane] SLIME rxn
   triglyceride (1-16:1, 2-18:1, 3-16:1) [endoplasmic reticulum membrane] → 0.829342 triglyceride backbone [endoplasmic reticulum membrane] + 0.508826 C16:1 chain [cytoplasm] + 0.282467 C18:1 chain [cytoplasm]
   Note: NOTES: pseudo-reaction part of the SLIMEr formalism (PR #112); units in mg/gDWh

485. triglyceride (1-18:0, 2-16:1, 3-16:1) [endoplasmic reticulum membrane] SLIME rxn
   triglyceride (1-18:0, 2-16:1, 3-16:1) [endoplasmic reticulum membrane] → 0.831358 triglyceride backbone [endoplasmic reticulum membrane] + 0.508826 C16:1 chain [cytoplasm] + 0.284483 C18:0 chain [cytoplasm]
   Note: NOTES: pseudo-reaction part of the SLIMEr formalism (PR #112); units in mg/gDWh

486. triglyceride (1-18:0, 2-18:1, 3-16:1) [endoplasmic reticulum membrane] SLIME rxn
   triglyceride (1-18:0, 2-18:1, 3-16:1) [endoplasmic reticulum membrane] → 0.859411 triglyceride backbone [endoplasmic reticulum membrane] + 0.254413 C16:1 chain [cytoplasm] + 0.284483 C18:0 chain [cytoplasm] + 0.282467 C18:1 chain [cytoplasm]
   Note: NOTES: pseudo-reaction part of the SLIMEr formalism (PR #112); units in mg/gDWh

487. triglyceride (1-18:1, 2-16:1, 3-16:1) [endoplasmic reticulum membrane] SLIME rxn
   triglyceride (1-18:1, 2-16:1, 3-16:1) [endoplasmic reticulum membrane] → 0.829342 triglyceride backbone [endoplasmic reticulum membrane] + 0.508826 C16:1 chain [cytoplasm] + 0.282467 C18:1 chain [cytoplasm]
   Note: NOTES: pseudo-reaction part of the SLIMEr formalism (PR #112); units in mg/gDWh

488. triglyceride (1-18:1, 2-18:1, 3-16:1) [endoplasmic reticulum membrane] SLIME rxn
   triglyceride (1-18:1, 2-18:1, 3-16:1) [endoplasmic reticulum membrane] → 0.857395 triglyceride backbone [endoplasmic reticulum membrane] + 0.254413 C16:1 chain [cytoplasm] + 0.564934 C18:1 chain [cytoplasm]
   Note: NOTES: pseudo-reaction part of the SLIMEr formalism (PR #112); units in mg/gDWh

489. triglyceride (1-16:0, 2-16:1, 3-18:0) [endoplasmic reticulum membrane] SLIME rxn
   triglyceride (1-16:0, 2-16:1, 3-18:0) [endoplasmic reticulum membrane] → 0.833373 triglyceride backbone [endoplasmic reticulum membrane] + 0.256429 C16:0 chain [cytoplasm] + 0.254413 C16:1 chain [cytoplasm] + 0.284483 C18:0 chain [cytoplasm]
   Note: NOTES: pseudo-reaction part of the SLIMEr formalism (PR #112); units in mg/gDWh

490. triglyceride (1-16:0, 2-18:1, 3-18:0) [endoplasmic reticulum membrane] SLIME rxn
   triglyceride (1-16:0, 2-18:1, 3-18:0) [endoplasmic reticulum membrane] → 0.861427 triglyceride backbone [endoplasmic reticulum membrane] + 0.256429 C16:0 chain [cytoplasm] + 0.284483 C18:0 chain [cytoplasm] + 0.282467 C18:1 chain [cytoplasm]
   Note: NOTES: pseudo-reaction part of the SLIMEr formalism (PR #112); units in mg/gDWh

491. triglyceride (1-16:1, 2-16:1, 3-18:0) [endoplasmic reticulum membrane] SLIME rxn
   triglyceride (1-16:1, 2-16:1, 3-18:0) [endoplasmic reticulum membrane] → 0.831358 triglyceride backbone [endoplasmic reticulum membrane] + 0.508826 C16:1 chain [cytoplasm] + 0.284483 C18:0 chain [cytoplasm]
   Note: NOTES: pseudo-reaction part of the SLIMEr formalism (PR #112); units in mg/gDWh

492. triglyceride (1-16:1, 2-18:1, 3-18:0) [endoplasmic reticulum membrane] SLIME rxn
   triglyceride (1-16:1, 2-18:1, 3-18:0) [endoplasmic reticulum membrane] → 0.859411 triglyceride backbone [endoplasmic reticulum membrane] + 0.254413 C16:1 chain [cytoplasm] + 0.284483 C18:0 chain [cytoplasm] + 0.282467 C18:1 chain [cytoplasm]
   Note: NOTES: pseudo-reaction part of the SLIMEr formalism (PR #112); units in mg/gDWh

493. triglyceride (1-18:0, 2-16:1, 3-18:0) [endoplasmic reticulum membrane] SLIME rxn
   triglyceride (1-18:0, 2-16:1, 3-18:0) [endoplasmic reticulum membrane] → 0.861427 triglyceride backbone [endoplasmic reticulum membrane] + 0.254413 C16:1 chain [cytoplasm] + 0.568965 C18:0 chain [cytoplasm]
   Note: NOTES: pseudo-reaction part of the SLIMEr formalism (PR #112); units in mg/gDWh

494. triglyceride (1-18:0, 2-18:1, 3-18:0) [endoplasmic reticulum membrane] SLIME rxn
   triglyceride (1-18:0, 2-18:1, 3-18:0) [endoplasmic reticulum membrane] → 0.889481 triglyceride backbone [endoplasmic reticulum membrane] + 0.568965 C18:0 chain [cytoplasm] + 0.282467 C18:1 chain [cytoplasm]
   Note: NOTES: pseudo-reaction part of the SLIMEr formalism (PR #112); units in mg/gDWh

495. triglyceride (1-18:1, 2-16:1, 3-18:0) [endoplasmic reticulum membrane] SLIME rxn
   triglyceride (1-18:1, 2-16:1, 3-18:0) [endoplasmic reticulum membrane] → 0.859411 triglyceride backbone [endoplasmic reticulum membrane] + 0.254413 C16:1 chain [cytoplasm] + 0.284483 C18:0 chain [cytoplasm] + 0.282467 C18:1 chain [cytoplasm]
   Note: NOTES: pseudo-reaction part of the SLIMEr formalism (PR #112); units in mg/gDWh

496. triglyceride (1-18:1, 2-18:1, 3-18:0) [endoplasmic reticulum membrane] SLIME rxn
   triglyceride (1-18:1, 2-18:1, 3-18:0) [endoplasmic reticulum membrane] → 0.887465 triglyceride backbone [endoplasmic reticulum membrane] + 0.284483 C18:0 chain [cytoplasm] + 0.564934 C18:1 chain [cytoplasm]
   Note: NOTES: pseudo-reaction part of the SLIMEr formalism (PR #112); units in mg/gDWh

497. triglyceride (1-16:0, 2-16:1, 3-18:1) [endoplasmic reticulum membrane] SLIME rxn
   triglyceride (1-16:0, 2-16:1, 3-18:1) [endoplasmic reticulum membrane] → 0.831358 triglyceride backbone [endoplasmic reticulum membrane] + 0.256429 C16:0 chain [cytoplasm] + 0.254413 C16:1 chain [cytoplasm] + 0.282467 C18:1 chain [cytoplasm]
   Note: NOTES: pseudo-reaction part of the SLIMEr formalism (PR #112); units in mg/gDWh

498. triglyceride (1-16:0, 2-18:1, 3-18:1) [endoplasmic reticulum membrane] SLIME rxn
   triglyceride (1-16:0, 2-18:1, 3-18:1) [endoplasmic reticulum membrane] → 0.859411 triglyceride backbone [endoplasmic reticulum membrane] + 0.256429 C16:0 chain [cytoplasm] + 0.564934 C18:1 chain [cytoplasm]
   Note: NOTES: pseudo-reaction part of the SLIMEr formalism (PR #112); units in mg/gDWh